Methionine and cysteine metabolism in Cutibacterium acnes ERR2221336
Subsystem of AGORA2 Cutibacterium acnes ERR2221336, a genome-scale metabolic model of Cutibacterium acnes ERR2221336, version 2.01. It holds 12 reactions and 12 genes.

reaction | equation | compartment | EC | gene rule | PMID
AHCYSNS_r: S-adenosylhomocysteine nucleosidase reversible | S-Adenosyl-L-homocysteine + H2O <-> Adenine + S-Ribosyl-L-homocysteine | cytosol | 3.2.2.9 | ERR2221336.contigs.RAST.CDS.1897 and ERR2221336.contigs.RAST.CDS.1897 | -
RHCCE: S-ribosylhomocysteine cleavage enzyme | S-Ribosyl-L-homocysteine -> 4,5-dihydroxy-2,3-pentanedione + L-homocysteine | cytosol | 4.4.1.21 | ERR2221336.contigs.RAST.CDS.981 | -
HSERTA: homoserine O-trans-acetylase | Acetyl-CoA + L-homoserine <-> O-Acetyl-L-homoserine + CoA | cytosol | 2.3.1.31 | ERR2221336.contigs.RAST.CDS.1769 or ERR2221336.contigs.RAST.CDS.1767 or ERR2221336.contigs.RAST.CDS.1768 | -
METB1: O-Acetyl-L-homoserine succinate-lyase (adding cysteine) | O-Acetyl-L-homoserine + L-cysteine -> Acetate + L-cystathionine + H+ | cytosol | 2.5.1.48 | ERR2221336.contigs.RAST.CDS.1048 | -
CYSS3r: cysteine synthase (Thiosulfate) | O-Acetyl-L-serine + Reduced thioredoxin + thiosulfate(2-) <-> Acetate + L-cysteine + H+ + Sulfite + Oxidized thioredoxin | cytosol | 2.5.1.47 | ERR2221336.contigs.RAST.CDS.2030 | -
SHSL1r: O-succinylhomoserine lyase reversible | L-cysteine + O-Succinyl-L-homoserine <-> L-cystathionine + H+ + Succinate | cytosol | 4.2.99.9 | ERR2221336.contigs.RAST.CDS.1048 | -
SHSL4r: O-succinylhomoserine lyase (elimination), reversible | H2O + O-Succinyl-L-homoserine <-> 2-Oxobutanoate + H+ + Ammonium + Succinate | cytosol | 4.2.99.9 | ERR2221336.contigs.RAST.CDS.1048 | -
METSOXR1r: L-methionine-S-oxide reductase, reversible | L-Methionine Sulfoxide + Reduced thioredoxin <-> H2O + L-methionine + Oxidized thioredoxin | cytosol | 1.8.4.13, 1.8.4.14 | ERR2221336.contigs.RAST.CDS.2430 or ERR2221336.contigs.RAST.CDS.2429 | -
METAT: Methionine Adenosyltransferase | ATP + H2O + L-methionine -> S-Adenosyl-L-methionine + phosphate + Diphosphate | cytosol | 2.5.1.6 | ERR2221336.contigs.RAST.CDS.1797 | -
SERATi: Serine acetyltransferase (EC 2.3.1.30) | Acetyl-CoA + L-serine -> O-Acetyl-L-serine + CoA | cytosol | 2.3.1.30 | ERR2221336.contigs.RAST.CDS.756 | -
CYSS: cysteine synthase | O-Acetyl-L-serine + Hydrogen sulfide -> Acetate + L-cysteine + H+ | cytosol | 2.5.1.47 | ERR2221336.contigs.RAST.CDS.2030 | -
r0060: L-Serine Ammonia-Lyase Ec:4.3.1.17 | L-serine -> Ammonium + Pyruvate | cytosol | 4.3.1.17 | ERR2221336.contigs.RAST.CDS.1038 and ERR2221336.contigs.RAST.CDS.1038 | -